Polypeptide chain elongation in Amycolatopsis orientalis

Class: Protein biosynthesis. Proteins placed by automatic annotation (unreviewed entries).

Other members. Genes: efp (SD37_14705, A0A193BX89)
